# Phytohormone action > abscisic acid > conjugation and degradation > abscisic acid hydroxylase

Organism: Panicum hallii
Source: MapMan bin assignment (PLAZA 5.0)

Genes assigned to this bin (3):
- Pahal.1G362400
- Pahal.6G235000
- Pahal.2G289300

Identifier: 11.1.3.2
Parent bin: Phytohormone action > abscisic acid > conjugation and degradation
